Pathway: RNA polymerase - Ottowia testudinis
KEGG pathway otd03020
Organism: Ottowia testudinis (Prokaryotes > Bacteria > Betaproteobacteria > Ottowia)
Genes are placed on KEGG's reference pathway by orthology. The organism may not use every step.
Class: Genetic Information Processing > Transcription

[Genes]
* rpoB (J1M35_18535): DNA-directed RNA polymerase subunit beta [K03043; EC 2.7.7.6]
* rpoC (J1M35_18530): DNA-directed RNA polymerase subunit beta' [K03046; EC 2.7.7.6]
* rpoA (J1M35_03060): DNA-directed RNA polymerase subunit alpha [K03040; EC 2.7.7.6]
* J1M35_08370: DNA-directed RNA polymerase subunit omega [K03060; EC 2.7.7.6]
